D-ribose degradation in Pieris macdunnoughi

Class: Carbohydrate metabolism. Proteins placed by automatic annotation (unreviewed entries).

Sub-pathway: D-ribose 5-phosphate from beta-D-ribopyranose
Step 2 of 2: ribokinase (EC 2.7.1.15). Genes: PMACD_LOCUS6324 (A0A821RFQ6)
  D-ribose + ATP = D-ribose 5-phosphate + ADP + H(+) [RHEA:13697]
